Photosynthesis > photophosphorylation > photosystem I > PS-I complex > component PsaJ
Chenopodium quinoa, MapMan bin assignment (MapMan store resource 546)

Identifier: 1.1.4.2.10
Parent bin: Photosynthesis > photophosphorylation > photosystem I > PS-I complex

Genes assigned to this bin (1):
- yp_009380150.1
